A KEGG organism pathway
Organism: Escherichia fergusonii (Prokaryotes > Bacteria > Enterobacteria > Escherichia)
Projected from a reference pathway through KEGG orthologs, so not all of it need apply to this organism.

Reaction sequence 1 (genes listed for only part of it):
1. D-Glucose 1-phosphate => dTDP-glucose. dTTP + D-Glucose 1-phosphate <=> Diphosphate + dTDP-glucose (R02328, EC 2.7.7.24). Catalysed by glucose-1-phosphate thymidylyltransferase: rffH (EFER_3715).
2. dTDP-glucose => dTDP-4-oxo-6-deoxy-D-glucose. dTDP-glucose <=> dTDP-4-oxo-6-deoxy-D-glucose + H2O (R06513, EC 4.2.1.46). Catalysed by dTDP-glucose 4,6-dehydratase: rffG (EFER_3716).
3. dTDP-4-oxo-6-deoxy-D-glucose => dTDP-4-dehydro-beta-L-rhamnose. Reaction R06514. No gene is listed for this step.
4. dTDP-4-dehydro-beta-L-rhamnose => dTDP-L-rhamnose. Reaction R02777. No gene is listed for this step.

Further reactions:
  D-Glucose 1-phosphate <=> D-Glucose 6-phosphate (R08639, EC 5.4.2.2). Catalysed by phosphoglucomutase: pgm (EFER_2420).
  1D-myo-Inositol 3-phosphate => myo-Inositol. 1D-myo-Inositol 3-phosphate + H2O <=> myo-Inositol + Orthophosphate (R01187, EC 3.1.3.25). Catalysed by myo-inositol-1(or 4)-monophosphatase: suhB (EFER_0639).
  D-Glucose => D-Glucose 6-phosphate. ATP + D-Glucose <=> ADP + D-Glucose 6-phosphate (R00299, EC 2.7.1.2). Catalysed by glucokinase: glk (EFER_0780).

Name of this pathway: Streptomycin biosynthesis - Escherichia fergusonii
KEGG pathway efe00521
Class: Metabolism > Biosynthesis of other secondary metabolites

Streptomycin is an aminocyclitol-aminoglycoside antibiotic produced by Streptomyces griseus. Streptomycin consists of aminocyclitol (streptidine), 6-deoxyhexose (streptose), and N-methyl-L-glucosamine moieties, which are formed by independent biosynthetic pathways. All of the moieties are derived from D-glucose. The streptidine moiety is synthesized via myo-inositol, which is then oxidized at C-1 and transaminated to give scyllo-inosamine. After phosphorylation, the compound is transamidinated by arginine. The same procedure is repeated at the C-3 position. The streptose moiety is made from D-glucose via a dTDP-glucose pathway. The exact biosynthetic route for the N-methyl-L-glucosamine moiety is unknown, though the biosynthetic gene cluster have been proposed.
